Ligand: ANGPTL1
Organism: Gallus gallus

Receptors in cell-cell communication lists:
- IGSF1: listed by ConnectomeDB2025; inferred from the human pair; PMID 22660330
- TEK: listed by ConnectomeDB2025; inferred from the human pair; PMID 10051567